Protein homeostasis > proteolysis > protease inhibitor activities > Kunitz protease inhibitor
Salvia bowleyana, MapMan bin assignment (PLAZA 5.0)

Identifier: 19.4.6.2
Parent bin: Protein homeostasis > proteolysis > protease inhibitor activities

Genes assigned to this bin (4):
SalBow3G2587, SalBow5G1184, SalBow5G3210, SalBow5G3406
